# Coenzyme metabolism > molybdenum cofactor biosynthesis > molybdenum ion insertion > bifunctional molybdopterin adenylyltransferase and molybdenumtransferase (CNX1)

Organism: Populus trichocarpa
Source: MapMan bin assignment (PLAZA 5.0)

Genes assigned to this bin (1):
- LOC7478593 (molybdopterin biosynthesis protein CNX1)

Identifier: 7.1.3.1
Parent bin: Coenzyme metabolism > molybdenum cofactor biosynthesis > molybdenum ion insertion
